Aliivibrio_finisterrensis_MAG_01__testmultiplegenomes_RAST_fbamodel_SEED_model (TheMEMOLab/SalmonMicrobialGenomeAtlas_SMGA): genome-scale metabolic model of Aliivibrio finisterrensis
File Aliivibrio_finisterrensis_MAG_01__testmultiplegenomes.RAST.fbamodel.sbml in the GitHub repository TheMEMOLab/SalmonMicrobialGenomeAtlas_SMGA.

The model has 958 reactions, 1074 metabolites and 478 genes. Metabolites by compartment: cytosol_0 870, extracellular_0 204.
The model file names no subsystems; reactions are grouped by the subsystem or pathway that their identifiers have in BiGG, VMH, KEGG or MetaCyc, so a group may be only a fragment of its pathway.

Subsystems (reactions, genes):
- Reactions with no subsystem: 220, 119
- Transport: 119, 87
- Exchange and demand reactions: 104, 0
- Purine metabolism: 59, 46
- Pyrimidine metabolism: 47, 22
- Fatty acid biosynthesis: 21, 8
- Porphyrin and chlorophyll metabolism: 20, 10
- Lipopolysaccharide biosynthesis: 19, 10
- Glycolysis / Gluconeogenesis: 18, 16
- Arginine and proline metabolism: 18, 16
- Ubiquinone and other terpenoid-quinone biosynthesis: 16, 12
- Fatty acid elongation: 14, 4
- Cysteine and methionine metabolism: 14, 9
- Glycine, serine and threonine metabolism: 12, 15
- Phenylalanine, tyrosine and tryptophan biosynthesis: 12, 8
- Lysine biosynthesis: 11, 8
- Terpenoid backbone biosynthesis: 11, 8
- Pentose phosphate pathway: 10, 10
- Nicotinate and nicotinamide metabolism: 10, 12
- Alanine, aspartate and glutamate metabolism: 10, 15
- Valine, leucine and isoleucine biosynthesis: 10, 8
- Amino sugar and nucleotide sugar metabolism: 10, 7
- Riboflavin metabolism: 9, 6
- Fatty Acid Degradation: 9, 5
- Pantothenate and CoA biosynthesis: 9, 7
- Citrate cycle (TCA cycle): 8, 8
- Vitamin B6 metabolism: 8, 6
- One carbon pool by folate: 7, 6
- Methane metabolism: 6, 5
- Folate biosynthesis: 6, 6
- Peptidoglycan biosynthesis: 6, 4
- Thiamine metabolism: 6, 4
- Pyruvate metabolism: 5, 6
- Streptomycin biosynthesis: 5, 1
- biotin biosynthesis I: 5, 3
- Nitrogen metabolism: 4, 3
- Propanoate metabolism: 4, 5
- Lysine degradation: 4, 3
- Glutathione metabolism: 4, 6
- Valine, leucine and isoleucine degradation: 4, 4
- Glyoxylate and dicarboxylate metabolism: 3, 4
- Carbon fixation in photosynthetic organisms: 3, 4
- Sulfur metabolism: 3, 7
- superpathway of chorismate metabolism: 3, 2
- D-Glutamine and D-glutamate metabolism: 3, 3
- Taurine and hypotaurine metabolism: 2, 2
- Glycerophospholipid metabolism: 2, 1
- Carbon fixation pathways in prokaryotes: 2, 5
- Galactose metabolism: 2, 2
- Inositol phosphate metabolism: 2, 1
- adenosylcobalamin biosynthesis II (aerobic): 2, 1
- long-chain fatty acid activation: 2, 4
- beta-Alanine metabolism: 2, 2
- thiazole biosynthesis II (aerobic bacteria): 2, 2
- Lipid A-core biosynthesis (E. coli K-12): 2, 0
- Fructose and mannose metabolism: 1, 1
- aerobic respiration I (cytochrome c): 1, 8
- sedoheptulose bisphosphate bypass: 1, 1
- methanogenesis from H2 and CO2: 1, 1
- S-adenosyl-L-methionine cycle I: 1, 2
- superpathway of (Kdo)2-lipid A biosynthesis: 1, 1
- poly(ribitol phosphate) wall teichoic acid biosynthesis I (B. subtilis): 1, 1
- L-lysine biosynthesis I: 1, 1
- superpathway of phospholipid biosynthesis I (bacteria): 1, 1
- Tyrosine metabolism: 1, 2
- Histidine metabolism: 1, 1
- rubber biosynthesis: 1, 1
- glycerol degradation V: 1, 1
- formaldehyde oxidation II (glutathione-dependent): 1, 1
- Phenylalanine metabolism: 1, 2
- heterolactic fermentation: 1, 1
- D-Alanine metabolism: 1, 1
- Butanoate metabolism: 1, 4
- Tryptophan metabolism: 1, 0
- ophiobolin F biosynthesis: 1, 1
- Glycerolipid metabolism: 1, 1
- thiamine diphosphate biosynthesis I (E. coli): 1, 1
- L-lysine degradation VII: 1, 0
- thiazole biosynthesis I (facultative anaerobic bacteria): 1, 1
- pyruvate fermentation to acetate and lactate I: 1, 5
- methylerythritol phosphate pathway I: 1, 1
- lipoate biosynthesis and incorporation III (Bacillus): 1, 1
- iron reduction and absorption: 1, 0
- Pentose and glucuronate interconversions: 1, 0

Biomass reaction GramNegativeBiomass auto biomass: 35.5403 H2O + Protein biosynthesis + 0.00280616 ACP + 0.0127858 dCTP + 0.00280616 Tetrahydrofolate + 0.285438 L-Lysine + 0.00280616 Ubiquinone-8 + 0.00280616 Calomide + 0.00280616 Mg + 0.00280616 Sulfate + 0.0127858 dGTP + 0.0192589 TTP + 0.00280616 Putrescine + 0.00280616 Riboflavin + 0.00280616 NAD + 0.50987 Glycine + DNA replication + 0.120677 L-Tyrosine + 0.219088 L-Glutamate + 0.00280616 Siroheme + 0.00280616 Fe2+ + 0.241799 L-Isoleucine + 0.375389 L-Leucine + 0.00280616 FAD + 0.00280616 GSH + 0.00280616 BIOT + RNA transcription + 0.00280616 5-Methyltetrahydrofolate + 0.00280616 Cu2+ + 0.00280616 10-Formyltetrahydrofolate + 0.0311453 Phosphatidylglycerol dioctadecanoyl + 0.00280616 Co2+ + 0.427934 L-Alanine + 0.00280616 UDP-N-acetylglucosamine + 0.00280616 FMN + 0.184355 L-Proline + 0.135407 GTP + 0.00280616 Ca2+ + 0.352233 L-Valine + 0.179456 L-Serine + 0.0250106 core oligosaccharide lipid A + 0.00280616 CoA + 0.0472019 L-Tryptophan + 0.00280616 TPP + 0.00280616 NADP + 0.00280616 fe3 + 0.00280616 Menaquinone 8 + 0.154519 L-Phenylalanine + 0.127801 L-Methionine + 0.0311453 Stearoylcardiolipin (B. subtilis) + 0.219088 L-Glutamine + 0.0792636 L-Histidine + 0.00280616 2-Demethylmenaquinone 8 + 0.00280616 Zn2+ + 0.200831 L-Asparagine + 0.00280616 Mn2+ + 40.1102 ATP + 0.0250106 Peptidoglycan polymer (n subunits) + 0.246697 L-Arginine + 0.211073 L-Threonine + 0.00280616 Pyridoxal phosphate + 0.0311453 phosphatidylethanolamine dioctadecanoyl + 0.0192589 dATP + 0.00280616 Cl- + 0.0908319 UTP + 0.0841036 CTP + 0.00280616 Heme + 0.0761465 L-Cysteine + 0.200831 L-Aspartate + 0.00280616 Spermidine + 0.00280616 K+ + 0.0250106 Bactoprenyl diphosphate + 0.00280616 S-Adenosyl-L-methionine => Biomass + 40 ADP + 39.9972 Phosphate + 0.0250106 Peptidoglycan polymer (n-1 subunits) + 0.00280616 apo-ACP + 0.484607 PPi + 0.00280616 Cobinamide + 40 H+ + 0.00280616 Dimethylbenzimidazole